# Methane metabolism - Parvimonas parva
KEGG pathway ppag00680
Organism: Parvimonas parva (Prokaryotes > Bacteria > other Bacillota > Parvimonas)
Derived from the reference map by orthology, which does not show that the pathway is active here.
Only part of this genome's gene assignments is listed here.
Class: Metabolism > Energy metabolism

Reactions:
* 2-Phospho-D-glycerate <=> Phosphoenolpyruvate. 2-Phospho-D-glycerate <=> Phosphoenolpyruvate + H2O (R00658, EC 4.2.1.11). Catalysed by enolase 1/2/3: eno (GAI15033_08310).
* Acetate <=> Acetyl phosphate. ATP + Acetate <=> ADP + Acetyl phosphate (R00315, EC 2.7.2.1). Catalysed by acetate kinase: GAI15033_04230.
* Acetyl phosphate <=> Acetyl-CoA. Acetyl-CoA + Orthophosphate <=> CoA + Acetyl phosphate (R00230, EC 2.3.1.8). Catalysed by phosphate acetyltransferase: pta (GAI15033_13660).
* D-Fructose 1,6-bisphosphate => D-Fructose 6-phosphate. D-Fructose 1,6-bisphosphate + H2O <=> D-Fructose 6-phosphate + Orthophosphate (R00762, EC 3.1.3.11). Catalysed by fructose-1,6-bisphosphatase II: glpX (GAI15033_02010).
* D-Fructose 6-phosphate => D-Fructose 1,6-bisphosphate. ATP + D-Fructose 6-phosphate <=> ADP + D-Fructose 1,6-bisphosphate (R00756, EC 2.7.1.11). Catalysed by 6-phosphofructokinase 1: pfkA (GAI15033_07630).
* 2-Phospho-D-glycerate <=> 3-Phospho-D-glycerate (R01518, EC 5.4.2.11). Catalysed by 2,3-bisphosphoglycerate-dependent phosphoglycerate mutase: gpmA (GAI15033_11770).
